Polypeptide chain elongation in Gossypium aridum

Class: Protein biosynthesis. Proteins placed by automatic annotation (unreviewed entries).

Other members. Genes: Goari_013014 (A0A7J8XE13)
